Pathway: Butanoate metabolism - Providencia hangzhouensis
KEGG pathway phag00650
Organism: Providencia hangzhouensis (Prokaryotes > Bacteria > Enterobacteria > Providencia)
Genes are placed on KEGG's reference pathway by orthology. The organism may not use every step.
Class: Metabolism > Carbohydrate metabolism

## GABA (gamma-Aminobutyrate) shunt (module M00027, partly present)
(1) L-Glutamate => 4-Aminobutanoate. L-Glutamate <=> 4-Aminobutanoate + CO2 (R00261, EC 4.1.1.15). Catalysed by glutamate decarboxylase: PZ638_20090.
(2) 4-Aminobutanoate <=> Succinate semialdehyde. Reaction R01648 or R10178. No gene is listed for this step.
(3) Succinate semialdehyde => Succinate. Succinate semialdehyde + NAD+ + H2O <=> Succinate + NADH + H+ (R00713, EC 1.2.1.16). Catalysed by succinate-semialdehyde dehydrogenase / glutarate-semialdehyde dehydrogenase: PZ638_02935, PZ638_03980. Alternatively: Succinate semialdehyde + NADP+ + H2O <=> Succinate + NADPH + H+ (R00714, EC 1.2.1.16, 1.2.1.79). Catalysed by succinate-semialdehyde dehydrogenase / glutarate-semialdehyde dehydrogenase: PZ638_02935, PZ638_03980.

## Further reactions
* Acetyl-CoA <=> Acetoacetyl-CoA. 2 Acetyl-CoA <=> CoA + Acetoacetyl-CoA (R00238, EC 2.3.1.9). Catalysed by acetyl-CoA C-acetyltransferase: PZ638_18195.
* Succinate <=> Fumarate. Quinone + Succinate <=> Hydroquinone + Fumarate (R02164, EC 1.3.5.1). Catalysed by succinate dehydrogenase flavoprotein subunit: sdhA (PZ638_15270); succinate dehydrogenase iron-sulfur subunit: PZ638_15265; succinate dehydrogenase cytochrome b subunit: sdhC (PZ638_15280); succinate dehydrogenase membrane anchor subunit: sdhD (PZ638_15275); succinate dehydrogenase flavoprotein subunit: frdA (PZ638_17355); succinate dehydrogenase iron-sulfur subunit: PZ638_17360; succinate dehydrogenase subunit C: frdC (PZ638_17365); succinate dehydrogenase subunit D: frdD (PZ638_17370).
* (R)-Malate <=> Pyruvate. (R)-Malate + NAD+ <=> Pyruvate + CO2 + NADH + H+ (R00215, EC 1.1.1.83). Catalysed by tartrate dehydrogenase/decarboxylase / D-malate dehydrogenase: PZ638_02955.
* Pyruvate => Acetyl-CoA. Acetyl-CoA + Formate <=> CoA + Pyruvate (R00212, EC 2.3.1.54). Catalysed by formate C-acetyltransferase: pflB (PZ638_14380).
* Pyruvate => (S)-2-Acetolactate. (S)-2-Acetolactate + CO2 <=> 2 Pyruvate (R00226, EC 2.2.1.6). Catalysed by acetolactate synthase I/II/III large subunit: ilvB (PZ638_02590), ilvI (PZ638_06050), PZ638_16620, ilvG (PZ638_19675); acetolactate synthase I/III small subunit: ilvN (PZ638_02595), ilvN (PZ638_06055); acetolactate synthase II small subunit: ilvM (PZ638_19670).
* (R)-Acetoin <=> (R,R)-Butane-2,3-diol. (R,R)-Butane-2,3-diol + NAD+ <=> (R)-Acetoin + NADH + H+ (R02946, EC 1.1.1.4). Catalysed by meso-butanediol dehydrogenase / (S,S)-butanediol dehydrogenase / diacetyl reductase: PZ638_05990.
* Diacetyl => (R)-Acetoin. (R)-Acetoin + NAD+ <=> Diacetyl + NADH + H+ (R02855, EC 1.1.1.303). Catalysed by meso-butanediol dehydrogenase / (S,S)-butanediol dehydrogenase / diacetyl reductase: PZ638_05990.
* Diacetyl => (S)-Acetoin. Diacetyl + NADH + H+ <=> (S)-Acetoin + NAD+ (R09078, EC 1.1.1.304). Catalysed by meso-butanediol dehydrogenase / (S,S)-butanediol dehydrogenase / diacetyl reductase: PZ638_05990.
* (S)-Acetoin <=> (S,S)-Butane-2,3-diol. (S,S)-Butane-2,3-diol + NAD+ <=> (S)-Acetoin + NADH + H+ (R03707, EC 1.1.1.76). Catalysed by meso-butanediol dehydrogenase / (S,S)-butanediol dehydrogenase / diacetyl reductase: PZ638_05990.
* Butanal => Butanoyl-CoA. Butanal + CoA + NAD+ <=> Butanoyl-CoA + NADH + H+ (R01172, EC 1.2.1.10). Catalysed by acetaldehyde dehydrogenase (acetylating): PZ638_17680; acetaldehyde dehydrogenase / alcohol dehydrogenase: adhE (PZ638_10210).
* Crotonoyl-CoA => Butanoyl-CoA. Butanoyl-CoA + NAD+ <=> Crotonoyl-CoA + NADH + H+ (R01171, EC 1.3.1.44). Catalysed by enoyl-[acyl-carrier protein] reductase / trans-2-enoyl-CoA reductase (NAD+): PZ638_12880.
* Crotonoyl-CoA <=> (S)-3-Hydroxybutanoyl-CoA. (S)-3-Hydroxybutanoyl-CoA <=> Crotonoyl-CoA + H2O (R03026, EC 4.2.1.17). Catalysed by enoyl-CoA hydratase: paaF (PZ638_00875); 3-hydroxyacyl-CoA dehydrogenase / enoyl-CoA hydratase / 3-hydroxybutyryl-CoA epimerase: fadJ (PZ638_07875); 3-hydroxyacyl-CoA dehydrogenase / enoyl-CoA hydratase / 3-hydroxybutyryl-CoA epimerase / enoyl-CoA isomerase: fadB (PZ638_02765).
* (S)-3-Hydroxybutanoyl-CoA <=> Acetoacetyl-CoA. (S)-3-Hydroxybutanoyl-CoA + NAD+ <=> Acetoacetyl-CoA + NADH + H+ (R01975, EC 1.1.1.35). Catalysed by 3-hydroxyacyl-CoA dehydrogenase / enoyl-CoA hydratase / 3-hydroxybutyryl-CoA epimerase: fadJ; 3-hydroxyacyl-CoA dehydrogenase / enoyl-CoA hydratase / 3-hydroxybutyryl-CoA epimerase / enoyl-CoA isomerase: fadB.
* (S)-3-Hydroxybutanoyl-CoA <=> Acetoacetyl-CoA. (S)-3-Hydroxybutanoyl-CoA + NADP+ <=> Acetoacetyl-CoA + NADPH + H+ (R01976, EC 1.1.1.157). Catalysed by 3-hydroxybutyryl-CoA dehydrogenase: PZ638_00865.
* (S)-3-Hydroxybutanoyl-CoA <=> (R)-3-Hydroxybutanoyl-CoA (R03276, EC 5.1.2.3). Catalysed by 3-hydroxyacyl-CoA dehydrogenase / enoyl-CoA hydratase / 3-hydroxybutyryl-CoA epimerase: fadJ; 3-hydroxyacyl-CoA dehydrogenase / enoyl-CoA hydratase / 3-hydroxybutyryl-CoA epimerase / enoyl-CoA isomerase: fadB.
* Maleic acid <=> Fumarate (R01087, EC 5.2.1.1). Catalysed by maleate isomerase: PZ638_02325.
* meso-2,3-Butanediol <=> (R)-Acetoin. meso-2,3-Butanediol + NAD+ <=> (R)-Acetoin + NADH + H+ (R10505, EC 1.1.1.-). Catalysed by meso-butanediol dehydrogenase / (S,S)-butanediol dehydrogenase / diacetyl reductase: PZ638_05990.
